Organism: Rattus norvegicus (translated from human by orthology)
Evidence: text mining, prediction, high-throughput screens or automatic expansion of pathway diagrams; not curated as such by hand

Text-mined or predicted regulation:
1. Esr1 induces transcription of [this gene product] [ExTRI; PMID 23209644]
2. Sp1 (Transcription factor Sp1) induces transcription of [this gene product] [ExTRI; PMID 23209644]

Target: Mgarp
Identifier: D4A4W7